# Phenylalanine, tyrosine and tryptophan biosynthesis - Peptoniphilus genitalis
KEGG pathway pgk00400
Organism: Peptoniphilus genitalis (Prokaryotes > Bacteria > other Bacillota > Peptoniphilus)
Projected from a reference pathway through KEGG orthologs, so not all of it need apply to this organism.
Only part of this genome's gene assignments is listed here.
Class: Metabolism > Amino acid metabolism

Shikimate pathway, phosphoenolpyruvate + erythrose-4P => chorismate (module M00022, partly present):
Step 1: Phosphoenolpyruvate + D-Erythrose 4-phosphate => 2-Dehydro-3-deoxy-D-arabino-heptonate 7-phosphate. Phosphoenolpyruvate + D-Erythrose 4-phosphate + H2O <=> 2-Dehydro-3-deoxy-D-arabino-heptonate 7-phosphate + Orthophosphate (R01826, EC 2.5.1.54). Catalysed by 3-deoxy-7-phosphoheptulonate synthase: aroF (M9426_00545).
Step 2: 2-Dehydro-3-deoxy-D-arabino-heptonate 7-phosphate => 3-Dehydroquinate. 2-Dehydro-3-deoxy-D-arabino-heptonate 7-phosphate <=> 3-Dehydroquinate + Orthophosphate (R03083, EC 4.2.3.4). Catalysed by 3-dehydroquinate synthase: aroB (M9426_00575).
Step 3: 3-Dehydroquinate <=> 3-Dehydroshikimate. 3-Dehydroquinate <=> 3-Dehydroshikimate + H2O (R03084, EC 4.2.1.10). Catalysed by 3-dehydroquinate dehydratase II: aroQ (M9426_00555).
Step 4: 3-Dehydroshikimate <=> Shikimate. Reaction R02413.
Step 5: Shikimate => Shikimate 3-phosphate. Reaction R02412.
Step 6: Shikimate 3-phosphate <=> 5-O-(1-Carboxyvinyl)-3-phosphoshikimate. Reaction R03460.
Step 7: 5-O-(1-Carboxyvinyl)-3-phosphoshikimate => Chorismate. 5-O-(1-Carboxyvinyl)-3-phosphoshikimate <=> Chorismate + Orthophosphate (R01714, EC 4.2.3.5). Catalysed by chorismate synthase: aroC (M9426_00565).
